RNA biosynthesis > transcriptional regulation (part 2 of 2)
Setaria viridis, MapMan bin assignment (PLAZA 5.0)

Identifier: 15.5
Parent bin: RNA biosynthesis
Child terms with annotated genes: RNA biosynthesis > transcriptional regulation > C2C2 transcription factor superfamily (98); RNA biosynthesis > transcriptional regulation > transcription factor (E2F) (6); RNA biosynthesis > transcriptional regulation > transcription factor (EIL) (6); RNA biosynthesis > transcriptional regulation > transcription factor (GRAS) (57); RNA biosynthesis > transcriptional regulation > transcription factor (HSF) (26); RNA biosynthesis > transcriptional regulation > transcription factor (MADS/AGL) (67); RNA biosynthesis > transcriptional regulation > transcription factor (C2H2-ZF) (123); RNA biosynthesis > transcriptional regulation > transcription factor (C3H-ZF) (37); RNA biosynthesis > transcriptional regulation > transcription factor (NAC) (133); RNA biosynthesis > transcriptional regulation > transcription factor (SBP) (19); RNA biosynthesis > transcriptional regulation > transcription factor (TCP) (22); RNA biosynthesis > transcriptional regulation > MYB  transcription factor superfamily (220); RNA biosynthesis > transcriptional regulation > transcription factor (Trihelix) (22); RNA biosynthesis > transcriptional regulation > transcription factor (TUB) (15); RNA biosynthesis > transcriptional regulation > WRKY transcription factor activity (113); RNA biosynthesis > transcriptional regulation > transcription factor (ARR-B) (8); RNA biosynthesis > transcriptional regulation > transcription factor (AS2/LOB) (31); RNA biosynthesis > transcriptional regulation > transcription factor (ARID) (4); RNA biosynthesis > transcriptional regulation > transcription factor (CAMTA) (8); RNA biosynthesis > transcriptional regulation > transcription factor (ELF3) (2); RNA biosynthesis > transcriptional regulation > transcription factor (GeBP) (11); RNA biosynthesis > transcriptional regulation > transcription factor (PHD) (7); RNA biosynthesis > transcriptional regulation > Homeobox  transcription factor superfamily (107); RNA biosynthesis > transcriptional regulation > transcription factor (bHLH) (201); RNA biosynthesis > transcriptional regulation > transcription factor (S1Fa) (1); RNA biosynthesis > transcriptional regulation > transcription factor (BBR/BPC) (3); RNA biosynthesis > transcriptional regulation > transcription factor (BSD) (9); RNA biosynthesis > transcriptional regulation > transcription factor (VOZ) (2); RNA biosynthesis > transcriptional regulation > transcription factor (OFP) (34); RNA biosynthesis > transcriptional regulation > phosphatase-type transcription factor (DBP) (7); RNA biosynthesis > transcriptional regulation > transcription factor (BZR) (8); RNA biosynthesis > transcriptional regulation > transcription factor (LFY) (1); RNA biosynthesis > transcriptional regulation > transcription factor (LIM) (6); RNA biosynthesis > transcriptional regulation > bZIP  transcription factor superfamily (96); RNA biosynthesis > transcriptional regulation > transcription factor (HRT) (2); RNA biosynthesis > transcriptional regulation > transcription factor (PLATZ) (18); RNA biosynthesis > transcriptional regulation > transcription factor (ULT) (1); RNA biosynthesis > transcriptional regulation > transcription factor (TIFY) (12); RNA biosynthesis > transcriptional regulation > transcription factor (FRS/FRF) (46); RNA biosynthesis > transcriptional regulation > transcription factor (SRS) (6); RNA biosynthesis > transcriptional regulation > transcription factor (HUA2) (3); RNA biosynthesis > transcriptional regulation > transcription factor (DPB3) (2); RNA biosynthesis > transcriptional regulation > NF-Y transcription factor complex (31); RNA biosynthesis > transcriptional regulation > B3  transcription factor superfamily (57); RNA biosynthesis > transcriptional regulation > GRF-GIF transcription factor complex (13); RNA biosynthesis > transcriptional regulation > transcriptional repression (29); RNA biosynthesis > transcriptional regulation > transcriptional co-activator (BET/GTE) (12); RNA biosynthesis > transcriptional regulation > transcriptional co-activator (P15) (2); RNA biosynthesis > transcriptional regulation > transcriptional co-regulator (Pirin) (4); RNA biosynthesis > transcriptional regulation > NIN-like  transcription factor superfamily (14); RNA biosynthesis > transcriptional regulation > AP2/ERF  transcription factor superfamily (134); RNA biosynthesis > transcriptional regulation > AHL transcription factor superfamily (25); RNA biosynthesis > transcriptional regulation > transcription factor (TCX/CPP) (9)

RNA biosynthesis > transcriptional regulation > WRKY transcription factor activity, continued:
- LOC117845447 (uncharacterized LOC117845447)
- LOC117845744 (WRKY transcription factor WRKY62)
- LOC117845832 (WRKY transcription factor WRKY51)
- LOC117846105 (probable WRKY transcription factor 2)
- LOC117846172 (probable WRKY transcription factor 34)
- LOC117846426 (WRKY transcription factor SUSIBA2)
- LOC117846839 (WRKY transcription factor 22)
- LOC117846899 (transcription factor WRKY45-2)
- LOC117846900 (uncharacterized LOC117846900)
- LOC117847178 (protein WRKY1)
- LOC117847210 (transcription factor WRKY5)
- LOC117847227 (VQ motif-containing protein 4)
- LOC117847284 (WRKY transcription factor WRKY24)
- LOC117847421 (uncharacterized LOC117847421)
- LOC117848056 (uncharacterized LOC117848056)
- LOC117848937 (probable WRKY transcription factor 3)
- LOC117849017 (WRKY transcription factor 42)
- LOC117849578 (uncharacterized LOC117849578)
- LOC117849840 (probable WRKY transcription factor 51)
- LOC117850342 (uncharacterized LOC117850342)
- LOC117850406 (transcription factor WRKY45-1)
- LOC117850491 (transcription factor WRKY19)
- LOC117850573 (uncharacterized LOC117850573)
- LOC117850812 (probable WRKY transcription factor 26)
- LOC117851721 (WRKY transcription factor WRKY28)
- LOC117852060 (uncharacterized LOC117852060)
- LOC117852611 (WRKY transcription factor 72A)
- LOC117853164 (uncharacterized LOC117853164)
- LOC117854606 (uncharacterized LOC117854606)
- LOC117854607 (uncharacterized LOC117854607)
- LOC117854923 (probable WRKY transcription factor 65)
- LOC117854979 (probable WRKY transcription factor 47)
- LOC117855048 (WRKY transcription factor 6)
- LOC117855170 (WRKY transcription factor WRKY24)
- LOC117855251 (VQ motif-containing protein 4)
- LOC117855307 (uncharacterized LOC117855307)
- LOC117855458 (probable WRKY transcription factor 12)
- LOC117855501 (uncharacterized LOC117855501)
- LOC117855543 (uncharacterized LOC117855543)
- LOC117855651 (uncharacterized LOC117855651)
- LOC117855906 (uncharacterized LOC117855906)
- LOC117855961 (uncharacterized LOC117855961)
- LOC117856073 (uncharacterized LOC117856073)
- LOC117856925 (uncharacterized LOC117856925)
- LOC117856962 (WRKY transcription factor 72A)
- LOC117856965 (uncharacterized LOC117856965)
- LOC117857375 (uncharacterized LOC117857375)
- LOC117857652 (transcription factor WRKY45-1)
- LOC117858534 (uncharacterized LOC117858534)
- LOC117858539 (probable WRKY transcription factor 29)
- LOC117858686 (uncharacterized LOC117858686)
- LOC117858792 (uncharacterized LOC117858792)
- LOC117859165 (VQ motif-containing protein 4)
- LOC117859997 (WRKY transcription factor WRKY51)
- LOC117860447 (probable WRKY transcription factor 4)
- LOC117861251 (probable WRKY transcription factor 2)
- LOC117861961 (uncharacterized LOC117861961)
- LOC117862477 (WRKY transcription factor WRKY51)
- LOC117862551 (WRKY transcription factor WRKY51)
- LOC117862556 (uncharacterized LOC117862556)
- LOC117862888 (uncharacterized LOC117862888)
- LOC117863026 (uncharacterized LOC117863026)
- LOC117864002 (WRKY DNA-binding transcription factor 70)
- LOC117864003 (probable WRKY transcription factor 62)
- LOC117864004 (uncharacterized LOC117864004)
- LOC117865627 (uncharacterized LOC117865627)
- LOC117865642 (uncharacterized LOC117865642)
- LOC117865801 (probable WRKY transcription factor 2)
- LOC117866483 (disease resistance protein PIK6-NP)
- LOC117866608 (uncharacterized LOC117866608)
- LOC117866635 (WRKY transcription factor WRKY24)
- LOC117866669 (uncharacterized LOC117866669)
- Sevir.3G084500
- Sevir.4G126900
- Sevir.5G367100
- Sevir.5G367200
- Sevir.8G011925
- Sevir.8G101200
- Sevir.8G101300
- Sevir.8G101400
- Sevir.8G101500
- Sevir.8G101700
- Sevir.9G308400
- Sevir.9G377000

RNA biosynthesis > transcriptional regulation > transcription factor (ARR-B) (8):
- LOC117836532 (two-component response regulator EHD1)
- LOC117838394 (two-component response regulator ORR21)
- LOC117841389 (two-component response regulator ORR23)
- LOC117843690 (two-component response regulator ORR24)
- LOC117851512 (two-component response regulator ORR24)
- LOC117853052 (two-component response regulator ORR22)
- LOC117856943 (two-component response regulator ORR26)
- Sevir.4G207301

RNA biosynthesis > transcriptional regulation > transcription factor (AS2/LOB) (31):
- LOC117833197 (LOB domain-containing protein 12)
- LOC117835373 (LOB domain-containing protein 37)
- LOC117836914 (LOB domain-containing protein 4)
- LOC117837097 (LOB domain-containing protein 30)
- LOC117839038 (LOB domain-containing protein 30)
- LOC117839369 (uncharacterized LOC117839369)
- LOC117839676 (LOB domain-containing protein 4)
- LOC117839705 (LOB domain-containing protein CRL1)
- LOC117839844 (LOB domain-containing protein 16)
- LOC117840478 (LOB domain-containing protein 16)
- LOC117840802 (uncharacterized LOC117840802)
- LOC117842949 (uncharacterized LOC117842949)
- LOC117843963 (uncharacterized LOC117843963)
- LOC117847967 (LOB domain-containing protein 6)
- LOC117848324 (uncharacterized LOC117848324)
- LOC117850360 (LOB domain-containing protein 3)
- LOC117850489 (uncharacterized LOC117850489)
- LOC117855023 (uncharacterized LOC117855023)
- LOC117855126 (LOB domain-containing protein 4)
- LOC117855185 (LOB domain-containing protein 6)
- LOC117855381 (LOB domain-containing protein 21)
- LOC117855573 (uncharacterized LOC117855573)
- LOC117855755 (LOB domain-containing protein 15)
- LOC117858423 (uncharacterized LOC117858423)
- LOC117861947 (LOB domain-containing protein 4)
- LOC117862089 (uncharacterized LOC117862089)
- LOC117862150 (LOB domain-containing protein CRL1)
- LOC117864960 (LOB domain-containing protein 12)
- LOC117865824 (LOB domain-containing protein 15)
- LOC117866849 (LOB domain-containing protein CRL1)
- LOC140221995 (uncharacterized LOC140221995)

RNA biosynthesis > transcriptional regulation > transcription factor (ARID) (4):
LOC117835609, LOC117836720, LOC117853024, LOC117865478

RNA biosynthesis > transcriptional regulation > transcription factor (CAMTA) (8):
- LOC117836718 (calmodulin-binding transcription activator 3)
- LOC117837605 (calmodulin-binding transcription activator 3)
- LOC117838193 (calmodulin-binding transcription activator 3)
- LOC117843601 (calmodulin-binding transcription activator CBT)
- LOC117845241 (calmodulin-binding transcription activator 3)
- LOC117856977 (calmodulin-binding transcription activator 4)
- LOC117863411 (calmodulin-binding transcription activator 4)
- Sevir.8G090500

RNA biosynthesis > transcriptional regulation > transcription factor (ELF3) (2):
LOC117848663 LOC117856904

RNA biosynthesis > transcriptional regulation > transcription factor (GeBP) (11):
- LOC117837905 (probable transcription factor At5g28040)
- LOC117840791 (uncharacterized LOC117840791)
- LOC117845340 (STOREKEEPER protein)
- LOC117846095 (probable transcription factor At3g04930)
- LOC117846547 (uncharacterized LOC117846547)
- LOC117852953 (uncharacterized LOC117852953)
- LOC117855395 (probable transcription factor At3g04930)
- LOC117859540 (STOREKEEPER protein)
- LOC117861733 (uncharacterized LOC117861733)
- LOC117862111 (uncharacterized LOC117862111)
- Sevir.5G163366

RNA biosynthesis > transcriptional regulation > transcription factor (PHD) (7):
- LOC117841067 (PHD finger protein MALE MEIOCYTE DEATH 1)
- LOC117855739 (PHD finger protein At1g33420)
- LOC117846085 (PHD finger protein PERSISTENT TAPETAL CELL 1)
- LOC117833151 (DDT domain-containing protein PTM)
- LOC117842048 (DDT domain-containing protein PTM)
- LOC117862773 (DDT domain-containing protein PTM)
- LOC117833041 (PHD finger protein At1g33420)

RNA biosynthesis > transcriptional regulation > Homeobox  transcription factor superfamily (107):
LOC117866780, LOC117858278, LOC117861222, LOC117848784, LOC117849946, LOC117842456, LOC117839754, LOC117835857, LOC117853913, LOC117839684, LOC117844798, LOC117862491, LOC117836319, LOC117833275, LOC117838370, LOC117860026, LOC117833512, LOC117839170, LOC117849772, LOC117839240, Sevir.2G212700, LOC117851281, LOC117837175, LOC117849942, LOC117863067,
LOC117848946, LOC117839570, LOC117861526, LOC117858542, LOC117862946, LOC117834523, LOC117855304, LOC117841962, LOC117835500, LOC117865503, LOC117842147, LOC117851820, LOC117852591, LOC117859569, Sevir.7G318100, LOC117835131, LOC117864650, LOC117866240, LOC117838768, LOC117859966, LOC117859065, LOC117837635, LOC117865091, LOC117843281, LOC117836974,
LOC117838731, LOC117840040, LOC117844101, LOC117837705, LOC117842834, LOC117842614, LOC117854682, LOC117852793, LOC117860025, LOC117858881, LOC117861215, LOC117857927, LOC117845872, LOC117855661, LOC117863188, LOC117847216, LOC117842924, LOC117849567, LOC117838041, LOC117848787, LOC117834938, LOC117846153, LOC117864645, LOC117833784, Sevir.9G138232,
LOC117856969, LOC117859863, LOC117857377, LOC117863614, LOC117862589, LOC117835166, LOC117836652, LOC117836566, LOC117840930, LOC117835653, LOC117847965, LOC117860672, LOC117856930, LOC117857559, LOC117851765, Sevir.7G070000, LOC117839963, LOC117839239, Sevir.3G098600, LOC117840456, LOC117861595, LOC117842371, LOC117859097, LOC117853057, LOC117847690,
LOC117833365, LOC117852961, LOC117860918, LOC117839238, LOC117838957, LOC117838826, LOC117858264

RNA biosynthesis > transcriptional regulation > transcription factor (bHLH) (201):
LOC117833472, LOC117833713, LOC117833958, LOC117834015, LOC117834784, LOC117834805, LOC117834837, LOC117835032, LOC117835447, LOC117835719, LOC117836059, LOC117836226, LOC117836228, LOC117836272, LOC117836362, LOC117836545, LOC117836570, LOC117836838, LOC117836856, LOC117837025, LOC117837036, LOC117837079, LOC117837150, LOC117837254, LOC117837623,
LOC117837779, LOC117837965, LOC117838130, LOC117838221, LOC117838381, LOC117838427, LOC117838830, LOC117838935, LOC117838989, LOC117838997, LOC117839281, LOC117839405, LOC117839697, LOC117839751, LOC117839781, LOC117839864, LOC117839904, LOC117840021, LOC117840251, LOC117840316, LOC117840345, LOC117840486, LOC117840501, LOC117840788, LOC117841383,
LOC117841455, LOC117842016, LOC117842087, LOC117842111, LOC117842112, LOC117842334, LOC117842398, LOC117842515, LOC117842522, LOC117842664, LOC117842948, LOC117843204, LOC117843236, LOC117843327, LOC117843450, LOC117843466, LOC117843544, LOC117844706, LOC117845319, LOC117845338, LOC117845495, LOC117845726, LOC117845816, LOC117845817, LOC117845980,
LOC117846147, LOC117846187, LOC117846529, LOC117846557, LOC117846972, LOC117847462, LOC117847567, LOC117847698, LOC117847715, LOC117847753, LOC117848435, LOC117848438, LOC117848515, LOC117849301, LOC117850161, LOC117850288, LOC117850496, LOC117850603, LOC117850680, LOC117850721, LOC117850733, LOC117851421, LOC117851481, LOC117851786, LOC117851855,
LOC117851880, LOC117852120, LOC117852246, LOC117852776, LOC117853239, LOC117853240, LOC117853652, LOC117853948, LOC117854228, LOC117854684, LOC117854697, LOC117854820, LOC117854874, LOC117855026, LOC117855038, LOC117855045, LOC117855194, LOC117855305, LOC117855330, LOC117855541, LOC117855546, LOC117855835, LOC117855913, LOC117856868, LOC117857037,
LOC117857387, LOC117857456, LOC117857468, LOC117857980, LOC117858143, LOC117858214, LOC117858258, LOC117858276, LOC117858282, LOC117858331, LOC117858414, LOC117858584, LOC117858932, LOC117859190, LOC117859610, LOC117859784, LOC117859851, LOC117859870, LOC117860075, LOC117860120, LOC117860121, LOC117860141, LOC117860188, LOC117860236, LOC117860780,
LOC117860893, LOC117860981, LOC117861191, LOC117861240, LOC117861343, LOC117861362, LOC117861396, LOC117861481, LOC117861638, LOC117861983, LOC117862096, LOC117862105, LOC117862251, LOC117862620, LOC117862708, LOC117862718, LOC117862732, LOC117862852, LOC117862856, LOC117862958, LOC117863211, LOC117863261, LOC117863596, LOC117864389, LOC117864705,
LOC117864978, LOC117865126, LOC117865194, LOC117865290, LOC117865332, LOC117865649, LOC117865668, LOC117865822, LOC117865914, LOC117866355, LOC117866487, LOC117866555, LOC140221248, LOC140222712, Sevir.1G104500, Sevir.1G192300, Sevir.3G394000, Sevir.3G394133, Sevir.3G394200, Sevir.3G394300, Sevir.5G416900, Sevir.7G280800, Sevir.8G059300, Sevir.8G080932, Sevir.9G430800,
Sevir.9G457832

RNA biosynthesis > transcriptional regulation > transcription factor (S1Fa) (1):
- LOC117865197 (DNA-binding protein S1FA2)

RNA biosynthesis > transcriptional regulation > transcription factor (BBR/BPC) (3):
LOC117839942, LOC117842274, LOC117853959

RNA biosynthesis > transcriptional regulation > transcription factor (BSD) (9):
- LOC117833787 (uncharacterized LOC117833787)
- LOC117837986 (uncharacterized LOC117837986)
- LOC117841554 (uncharacterized LOC117841554)
- LOC117843846 (uncharacterized LOC117843846)
- LOC117848864 (uncharacterized LOC117848864)
- LOC117850312 (uncharacterized LOC117850312)
- LOC117852018 (uncharacterized LOC117852018)
- LOC117857536 (uncharacterized LOC117857536)
- LOC117858253 (uncharacterized LOC117858253)

RNA biosynthesis > transcriptional regulation > transcription factor (VOZ) (2):
LOC117850140 LOC117857999

RNA biosynthesis > transcriptional regulation > transcription factor (OFP) (34):
LOC117837006, LOC117849054, LOC117834119, LOC117862206, LOC117850424, LOC117847779, LOC117855668, LOC117847840, LOC117862969, LOC117855102, LOC117847570, LOC117843344, LOC117858054, LOC117847877, LOC117836864, LOC117855502, LOC117856713, LOC117862854, LOC117839815, LOC117834120, LOC117855620, LOC117855363, LOC117845626, LOC117841017, LOC117837953,
LOC117850204, LOC117836985, LOC117845870, Sevir.5G125900, LOC117855727, LOC117847975, LOC117862824, LOC140223351, LOC117863133

RNA biosynthesis > transcriptional regulation > phosphatase-type transcription factor (DBP) (7):
- LOC117848413 (probable protein phosphatase 2C 47)
- LOC117837838 (probable protein phosphatase 2C 27)
- LOC117840857 (probable protein phosphatase 2C 47)
- LOC117853892 (probable protein phosphatase 2C 57)
- LOC117859134 (probable protein phosphatase 2C 2)
- LOC117841417 (probable protein phosphatase 2C 27)
- LOC117853023 (probable protein phosphatase 2C 54)

RNA biosynthesis > transcriptional regulation > transcription factor (BZR) (8):
LOC117842035, LOC117846563, LOC117852269, LOC117856209, LOC117857230, LOC117857949, Sevir.1G024800, Sevir.3G400900

RNA biosynthesis > transcriptional regulation > transcription factor (LFY) (1):
- LOC117865650 (probable transcription factor FL)

RNA biosynthesis > transcriptional regulation > transcription factor (LIM) (6):
LOC117837275, LOC117838397, LOC117847477, LOC117851489, LOC117863975, LOC117865496

RNA biosynthesis > transcriptional regulation > bZIP  transcription factor superfamily (96):
LOC117861361, LOC117850508, LOC117845531, LOC117841951, LOC117839322, LOC117836445, LOC117837894, LOC117848114, LOC117848407, LOC117845768, LOC117856107, LOC117859046, LOC117851632, LOC117854943, LOC117851043, LOC117865468, LOC117842637, LOC117835040, LOC117853007, LOC117852858, LOC117843830, LOC117844179, LOC117842501, LOC117862048, LOC117867098,
LOC117842904, Sevir.9G139800, LOC117848929, LOC117864205, LOC117843506, LOC117858508, LOC117860232, LOC117838628, LOC117848291, LOC117860217, LOC140222134, LOC117849865, Sevir.7G166800, LOC117850023, LOC117852257, LOC117845787, LOC117851513, LOC117838954, LOC117858703, LOC117846614, LOC117839176, LOC117851329, LOC117858378, LOC117855352, LOC117838777,
LOC117854196, LOC117846860, LOC117858483, LOC117851846, LOC117858095, LOC117857823, LOC117837034, LOC117839992, Sevir.2G027900, LOC117840597, Sevir.1G053800, LOC117842853, LOC117854180, LOC117863187, LOC117850580, LOC117836013, LOC117847003, LOC117861449, LOC117851811, LOC117862765, LOC117866365, LOC117837661, LOC117858663, LOC117857511, LOC117851912,
LOC117847518, LOC117865310, LOC117860371, LOC117833425, LOC117852898, LOC117845210, LOC117855991, LOC117862249, LOC117857558, LOC117849705, LOC117866566, LOC117838227, LOC117837488, LOC117857725, LOC117859485, LOC117863558, LOC117855024, LOC117833333, LOC117846161, LOC117863788, LOC117854468

RNA biosynthesis > transcriptional regulation > transcription factor (HRT) (2):
LOC117841049 LOC117845273

RNA biosynthesis > transcriptional regulation > transcription factor (PLATZ) (18):
LOC117833747, LOC117839649, LOC117851700, LOC117852893, LOC117853075, LOC117855006, LOC117855158, LOC117855966, LOC117857443, LOC117860252, LOC117864616, LOC117865708, Sevir.1G052000, Sevir.1G052100, Sevir.5G174000, Sevir.5G189400, Sevir.9G378800, Sevir.9G378900

RNA biosynthesis > transcriptional regulation > transcription factor (ULT) (1):
LOC117859021

RNA biosynthesis > transcriptional regulation > transcription factor (TIFY) (12):
LOC117835893, LOC117836106, LOC117836946, LOC117839921, LOC117840441, LOC117845184, LOC117845399, LOC117846536, LOC117848350, LOC117861546, LOC140221138, Sevir.9G255300

RNA biosynthesis > transcriptional regulation > transcription factor (FRS/FRF) (46):
LOC117837446, Sevir.2G283900, Sevir.5G112766, LOC117852378, Sevir.5G177560, LOC117864203, LOC117855659, Sevir.5G112733, LOC117843052, LOC117857160, Sevir.6G128100, LOC117846622, LOC117863852, LOC117860499, LOC117836853, LOC117852686, LOC117864062, LOC117833212, Sevir.6G091300, LOC117860900, LOC117844778, LOC117843773, Sevir.4G046700, LOC117846578, LOC117837192,
Sevir.9G282400, LOC117863677, LOC117865409, Sevir.5G416733, LOC117864268, LOC117838149, LOC117844896, Sevir.8G251400, Sevir.6G160575, LOC117857414, Sevir.4G059100, LOC117865105, LOC117850756, LOC117864073, Sevir.6G113200, Sevir.9G188200, Sevir.9G114000, LOC117841052, LOC117860302, LOC117840547, Sevir.5G221728

RNA biosynthesis > transcriptional regulation > transcription factor (SRS) (6):
- LOC117842586 (protein SHORT INTERNODES 1)
- Sevir.2G296400
- LOC117851606 (protein SHORT INTERNODES 1)
- LOC117848897 (protein SHI RELATED SEQUENCE 2)
- LOC117857723 (protein LATERAL ROOT PRIMORDIUM 1)
- LOC117859960 (protein SHORT INTERNODES 1)

RNA biosynthesis > transcriptional regulation > transcription factor (HUA2) (3):
LOC117840755, LOC117842459, LOC117860495

RNA biosynthesis > transcriptional regulation > transcription factor (DPB3) (2):
- LOC117837520 (uncharacterized LOC117837520)
- LOC117854822 (uncharacterized LOC117854822)

RNA biosynthesis > transcriptional regulation > NF-Y transcription factor complex (31):
LOC117835315, LOC117836574, LOC117837050, LOC117837523, LOC117838376, LOC117839025, LOC117839946, LOC117842144, LOC117842400, LOC117843341, LOC117844717, LOC117846964, LOC117847015, LOC117849779, LOC117850848, LOC117850895, LOC117853814, LOC117855152, LOC117856070, LOC117856358, LOC117857661, LOC117858735, LOC117859714, LOC117861644, LOC117862005,
LOC117864651, Sevir.1G291400, Sevir.2G089200, Sevir.4G191800, Sevir.4G191900, Sevir.4G192000

RNA biosynthesis > transcriptional regulation > B3  transcription factor superfamily (57):
LOC117833102 LOC117833638 LOC117835910 LOC117836413 LOC117836795 LOC117838148 LOC117838858 LOC117839051 LOC117839119 LOC117839572 LOC117840094 LOC117840182 LOC117843562 LOC117846613 LOC117847330 LOC117847398 LOC117847417 LOC117848344 LOC117848354 LOC117848583 LOC117848786 LOC117848790 LOC117849516 LOC117849553 LOC117850384
LOC117850642 LOC117850798 LOC117850800 LOC117850801 LOC117852829 LOC117852872 LOC117853183 LOC117853970 LOC117853973 LOC117854644 LOC117854645 LOC117855224 LOC117856018 LOC117856795 LOC117857492 LOC117858156 LOC117858573 LOC117858616 LOC117860449 LOC117860818 LOC117861220 LOC117862240 LOC117862703 LOC117863124 LOC117864077
LOC117864483 LOC117865603 LOC117866469 Sevir.5G094900 Sevir.5G251900 Sevir.5G296800 Sevir.7G277400

RNA biosynthesis > transcriptional regulation > GRF-GIF transcription factor complex (13):
LOC117833357, LOC117836099, LOC117838897, LOC117839715, LOC117840730, LOC117843677, LOC117844669, LOC117850666, LOC117851767, LOC117852359, LOC117862569, LOC117865889, LOC117866795

RNA biosynthesis > transcriptional regulation > transcriptional repression (29):
LOC117833418, LOC117835139, LOC117837108, LOC117837267, LOC117839226, LOC117841526, LOC117843418, LOC117844608, LOC117848776, LOC117850246, LOC117851009, LOC117851334, LOC117852273, LOC117852426, LOC117853018, LOC117855246, LOC117855658, LOC117855798, LOC117856763, LOC117856999, LOC117857001, LOC117857261, LOC117857805, LOC117858545, LOC117859045,
LOC117860442, LOC117864024, Sevir.5G007800, Sevir.9G389700

RNA biosynthesis > transcriptional regulation > transcriptional co-activator (BET/GTE) (12):
LOC117854705, LOC117864271, LOC117861474, LOC117856885, LOC117843379, LOC117833119, LOC117851589, LOC117848865, LOC117860680, LOC117860579, LOC117860578, LOC117851291

RNA biosynthesis > transcriptional regulation > transcriptional co-activator (P15) (2):
LOC117857460, LOC117841392

RNA biosynthesis > transcriptional regulation > transcriptional co-regulator (Pirin) (4):
LOC117861226, LOC117842857, LOC117838740, LOC117842507

RNA biosynthesis > transcriptional regulation > NIN-like  transcription factor superfamily (14):
- LOC117841750 (uncharacterized LOC117841750)
- Sevir.1G324800
- LOC117856900 (protein NLP3)
- LOC117867055 (protein NLP2)
- Sevir.6G253600
- Sevir.7G002800
- LOC117865043 (protein RKD5)
- LOC117836353 (protein NLP1)
- LOC117850969 (protein NLP3)
- Sevir.3G093400
- LOC117852558 (protein NLP6)
- LOC117853397 (protein RKD1)
- LOC117856335 (uncharacterized LOC117856335)
- LOC117844922 (protein NLP1)

RNA biosynthesis > transcriptional regulation > AP2/ERF  transcription factor superfamily (134):
LOC117835866 LOC117833338 LOC117851869 LOC117848187 LOC117838288 LOC117864601 LOC117857795 LOC117860020 LOC117863210 LOC117855428 LOC117849938 LOC117845276 LOC117846816 LOC117836929 LOC117845266 LOC117844644 LOC117858871 LOC117850528 LOC117836732 LOC117848711 LOC117835052 LOC117854600 LOC117867023 LOC117849116 LOC117839274
LOC117845263 LOC117861894 LOC117844277 LOC117863298 LOC117851553 LOC117853147 LOC117841710 LOC117844018 LOC117862525 LOC117836759 LOC117852435 LOC117844342 LOC117836283 LOC117851935 LOC117854644 LOC117866892 LOC117842095 LOC117835265 LOC117865251 LOC117848618 LOC117836364 LOC117844953 LOC117863259 LOC117833072 LOC117854941
LOC117838467 LOC117844266 LOC117849604 LOC117863030 LOC117840982 LOC117835401 LOC117854131 LOC117847724 LOC117845026 LOC117856223 LOC117865541 LOC117862002 LOC117833284 LOC117845533 LOC117855169 LOC117846047 LOC117864796 LOC117851379 LOC117852020 LOC117855140 LOC117843980 LOC117846907 LOC117848219 LOC117854645 Sevir.2G290900
LOC117857838 LOC117863814 LOC117844549 LOC117858324 LOC117847202 LOC117836748 Sevir.5G094900 LOC117846952 LOC117836249 LOC117847781 LOC117866279 LOC117840708 LOC117845409 LOC117833698 LOC117865774 LOC117865155 LOC117842145 LOC117857717 LOC117849960 LOC117864579 Sevir.8G133300 LOC117862688 Sevir.2G290500 LOC117843648 LOC117842931
LOC117849611 LOC117853350 LOC117848808 LOC117855113 LOC117847398 LOC117865499 LOC117854882 LOC117859286 LOC117863107 LOC117838799 LOC117837728 LOC117865072 LOC117840073 LOC117860300 LOC117865130 LOC117844919 LOC117835802 LOC117844541 LOC117840580 LOC117838031 LOC117840508 LOC117845689 LOC117855850 LOC117842331 LOC117865841
LOC117841000 LOC117857876 LOC117851409 LOC117859663 LOC117841333 LOC117860318 LOC117863331 LOC117842051 LOC117843252

RNA biosynthesis > transcriptional regulation > AHL transcription factor superfamily (25):
LOC117833059, LOC117839718, LOC117840123, LOC117841635, LOC117841638, LOC117842593, LOC117843126, LOC117843824, LOC117845785, LOC117845822, LOC117847053, LOC117851537, LOC117851878, LOC117851999, LOC117853230, LOC117855946, LOC117857355, LOC117860047, LOC117860876, LOC117860991, LOC117862241, LOC117862252, LOC117862394, LOC117862714, LOC117863877

RNA biosynthesis > transcriptional regulation > transcription factor (TCX/CPP) (9):
LOC117850498, LOC117836674, LOC117857259, LOC117852214, LOC117849736, LOC117835002, LOC117843941, LOC117848076, LOC117857193
